Organism: Candida tropicalis MYA-3404. Proteins placed by automatic annotation (unreviewed entries).

Sub-pathway: L-glutamate 5-semialdehyde from L-glutamate
Step 2 of 2: glutamate-5-semialdehyde dehydrogenase (EC 1.2.1.41). Genes: CTRG_05627 (C5MHT4)
  L-glutamate 5-semialdehyde + phosphate + NADP(+) = L-glutamyl 5-phosphate + NADPH + H(+) [RHEA:19541]

Sub-pathway: L-glutamate 5-semialdehyde from L-ornithine
Step 1 of 1: ornithine aminotransferase (EC 2.6.1.13). Genes: CTRG_00013 (C5M1S4)
  a 2-oxocarboxylate + L-ornithine = L-glutamate 5-semialdehyde + an L-alpha-amino acid [RHEA:13877]

Sub-pathway: L-proline from L-glutamate 5-semialdehyde
Step 1 of 1: pyrroline-5-carboxylate reductase (EC 1.5.1.2). Genes: CTRG_00127 (C5M238)
  L-proline + NADP(+) = (S)-1-pyrroline-5-carboxylate + NADPH + 2 H(+) [RHEA:14109]

Pathway: L-proline biosynthesis (amino-acid biosynthesis) in Candida tropicalis MYA-3404.
